Sorghum bicolor: enzymatic reactions outside pathways, EC 5.4

Source: SorghumCyc

Reactions:
- tRNA uridine <=> tRNA pseudouridine (EC 5.4.99.12; TRNA-PSEUDOURIDINE-SYNTHASE-I-RXN)
   enzyme: h/ACA ribonucleoprotein complex subunit 4, putative, encoded by Sb03g009870.1 (SB03G009870.1), Sb02g040540.1 (SB02G040540.1)
   enzyme: pseudouridylate synthase, putative, expressed, encoded by Sb02g040320.1 (SB02G040320.1), Sb09g025030.1 (SB09G025030.1), Sb08g005650.1 (SB08G005650.1), Sb04g024110.1 (SB04G024110.1)
   enzyme: tRNA-pseudouridine synthase I, encoded by Sb10g026490.1 (SB10G026490.1), Sb10g011780.1 (SB10G011780.1), Sb09g001660.1 (SB09G001660.1), Sb05g002140.1 (SB05G002140.1), Sb04g032290.1 (SB04G032290.1), Sb04g029700.1 (SB04G029700.1), Sb04g009140.1 (SB04G009140.1), Sb03g013770.1 (SB03G013770.1), Sb03g012770.1 (SB03G012770.1), Sb01g035980.1 (SB01G035980.1), Sb01g011930.1 (SB01G011930.1)
   enzyme: pseudouridylate synthase/ transporter, putative, expressed, encoded by Sb09g000890.1 (SB09G000890.1), Sb09g000890.2 (SB09G000890.2)
   enzyme: centromere/microtubule-binding protein CBF5, putative, encoded by Sb06g004121.1 (SB06G004121.1)
   enzyme: starch synthase III, putative, expressed, encoded by Sb06g029050.1 (SB06G029050.1)
   enzyme: tRNA pseudouridine synthase A family protein, encoded by Sb01g033960.1 (SB01G033960.1)
   enzyme: nucleus, encoded by Sb05g024360.1 (SB05G024360.1)
- chorismate <=> isochorismate (EC 5.4.4.2; 5.4.4.2-RXN)
   enzyme: outer plastidial membrane protein porin, putative, expressed, encoded by Sb03g026350.1 (SB03G026350.1), Sb03g032840.1 (SB03G032840.1), Sb01g043700.1 (SB01G043700.1), Sb02g022910.1 (SB02G022910.1), Sb02g022920.1 (SB02G022920.1), Sb01g047800.1 (SB01G047800.1), Sb09g026790.1 (SB09G026790.1)
